A KEGG organism pathway
Organism: Roseburia hominis (Prokaryotes > Bacteria > Clostridia > Roseburia)
Genes are placed on KEGG's reference pathway by orthology. The organism may not use every step.

## Reactions
(S)-3-Hydroxybutanoyl-CoA => Acetoacetyl-CoA. (S)-3-Hydroxybutanoyl-CoA + NADP+ <=> Acetoacetyl-CoA + NADPH + H+ (R01976, EC 1.1.1.157). Catalysed by 3-hydroxybutyryl-CoA dehydrogenase: RHOM_02770.
Acetoacetyl-CoA => Acetyl-CoA. 2 Acetyl-CoA <=> CoA + Acetoacetyl-CoA (R00238, EC 2.3.1.9). Catalysed by acetyl-CoA C-acetyltransferase: RHOM_02765.
Glutaconyl-1-CoA => Crotonoyl-CoA. Glutaconyl-1-CoA <=> Crotonoyl-CoA + CO2 (R03028, EC 1.3.8.6, 7.2.4.5). Catalysed by carboxybiotin decarboxylase: RHOM_08410; glutaconyl-CoA/methylmalonyl-CoA decarboxylase subunit gamma: RHOM_08415; glutaconyl-CoA/methylmalonyl-CoA decarboxylase subunit delta: RHOM_08420.

## Compounds on the reference map, across all species
Pyruvate; Acetyl-CoA; Oxaloacetate; Acetaldehyde; Catechol; Succinyl-CoA; Phenol; 4-Hydroxybenzoate; Benzoate; 2,3-Dihydroxybenzoate; 3,4-Dihydroxybenzoate; Acetoacetyl-CoA; Benzoyl-CoA; Glutaryl-CoA; Hydroquinone; 3-Hydroxybenzoate; 2-Hydroxy-2,4-pentadienoate; 2,5-Dihydroxybenzoate; 2-Hydroxymuconate semialdehyde; 3-Oxoadipate; Crotonoyl-CoA; Pimeloyl-CoA; (S)-3-Hydroxybutanoyl-CoA; 3-Carboxy-cis,cis-muconate; 2-Carboxy-2,5-dihydro-5-oxofuran-2-acetate; Benzene; Resorcinol; 2-Maleylacetate; 3-Oxoadipyl-CoA; Glutaconyl-1-CoA; cis,cis-Muconate; 2-Hydroxymuconate; 4-Methoxybenzoate; Benzene-1,2,4-triol; 4-Hydroxybenzoyl-CoA; gamma-Oxalocrotonate; 2-Oxo-2,3-dihydrofuran-5-acetate; 4-Hydroxy-2-oxopentanoate; 2-Pyrone-4,6-dicarboxylate; 3-Hydroxy-cis,cis-muconate; cis-1,2-Dihydrobenzene-1,2-diol; 4-Carboxy-4-hydroxy-2-oxoadipate; (1E,3E)-4-Hydroxybuta-1,3-diene-1,2,4-tricarboxylate; (1E)-4-Oxobut-1-ene-1,2,4-tricarboxylate; 3-Carboxy-2-hydroxymuconate semialdehyde; 4-Carboxy-2-hydroxymuconate semialdehyde; 3-Carboxy-2,5-dihydro-5-oxofuran-2-acetate; 2-Hydroxy-2-hydropyrone-4,6-dicarboxylate; Parapyruvate; 4-Methylene-2-oxoglutarate; (1R,6S)-1,6-Dihydroxycyclohexa-2,4-diene-1-carboxylate; Cyclohexa-1,5-diene-1-carbonyl-CoA; 2-Aminobenzenesulfonate; 3-Sulfocatechol; 3-Hydroxypimeloyl-CoA; 3-Oxopimeloyl-CoA; 6-Carboxyhex-2-enoyl-CoA; 6-Hydroxycyclohex-1-ene-1-carbonyl-CoA; Cyclohexa-2,5-diene-1-carbonyl-CoA; Cyclohexa-1,4-diene-1-carbonyl-CoA; Cyclohex-1-ene-1-carbonyl-CoA; 2-Hydroxycyclohexane-1-carbonyl-CoA; 2-Oxocyclohexane-1-carbonyl-CoA; 6-Oxocyclohex-1-ene-1-carbonyl-CoA; Cyclohexane-1-carboxylate; Cyclohexane-1-carbonyl-CoA; 5-Carboxy-2-pentenoyl-CoA; (S)-5-Oxo-2,5-dihydrofuran-2-acetate; 3,4-Didehydroadipyl-CoA; 3,4-Didehydroadipyl-CoA semialdehyde; 2,3-Epoxy-2,3-dihydrobenzoyl-CoA; 2,6-Dihydroxybenzoate

The pathway described above: Benzoate degradation - Roseburia hominis
KEGG pathway rho00362
Class: Metabolism > Xenobiotics biodegradation and metabolism
